Organism: Vibrio renipiscarius. Proteins placed by automatic annotation (unreviewed entries).

Sub-pathway: L-leucine from 3-methyl-2-oxobutanoate
Step 1 of 4: 2-isopropylmalate synthase (EC 2.3.3.13). Genes: leuA (OJ16_08350, A0A0C2JPK6)
  3-methyl-2-oxobutanoate + acetyl-CoA + H2O = (2S)-2-isopropylmalate + CoA + H(+) [RHEA:21524]
Step 2 of 4: 3-isopropylmalate dehydratase (EC 4.2.1.33). Genes: leuD (OJ16_08365, A0A0C2NKN8), leuC (OJ16_08360, A0A0C2P0Q3)
  (2R,3S)-3-isopropylmalate = (2S)-2-isopropylmalate [RHEA:32287]
Step 3 of 4: 3-isopropylmalate dehydrogenase (EC 1.1.1.85). Genes: leuB (OJ16_08355, A0A0C2KD41)
  (2R,3S)-3-isopropylmalate + NAD(+) = 4-methyl-2-oxopentanoate + CO2 + NADH [RHEA:32271]
Step 4 of 4: branched-chain-amino-acid transaminase (EC 2.6.1.42). Genes: ilvE (OJ16_08995, A0A0C2JLJ9)
  L-leucine + 2-oxoglutarate = 4-methyl-2-oxopentanoate + L-glutamate [RHEA:18321]
  L-valine + 2-oxoglutarate = 3-methyl-2-oxobutanoate + L-glutamate [RHEA:24813]
  L-isoleucine + 2-oxoglutarate = (S)-3-methyl-2-oxopentanoate + L-glutamate [RHEA:24801]

Pathway: L-leucine biosynthesis (amino-acid biosynthesis) in Vibrio renipiscarius.
